One subsystem of EMBL GEMs Aureimonas jatrophae L7 484 KACC 16230 DSM 25025, a genome-scale metabolic model of Aureimonas jatrophae L7 484 KACC 16230 DSM 25025: 3 reactions and 3 genes.
The model file names no subsystems; reactions are grouped by the subsystem or pathway that their identifiers have in BiGG, VMH, KEGG or MetaCyc, so a group may be only a fragment of its pathway.

- Crotonoyl-CoA + H+ + NADH => Butanoyl-CoA + NAD+ in the cytosol. Acyl-CoA dehydrogenase (butanoyl-CoA) (EC 1.3.99.2), encoded by WP_090669781.1.
- H+ + Trans-Hex-2-enoyl-CoA + NADH => Hexanoyl-CoA (n-C6:0CoA) + NAD+ in the cytosol. Acyl-CoA dehydrogenase (hexanoyl-CoA) (EC 1.3.1.44), encoded by WP_090669781.1 or WP_090671982.1.
- ATP + CoA + Tetradecanoate (n-C14:0) => AMP + Diphosphate + Tetradecanoyl-CoA (n-C14:0CoA) in the cytosol. Fatty acid  CoA ligase  tetradecanoate, encoded by WP_090669737.1.

Subsystem: Fatty Acid Degradation